CDP-diacylglycerol biosynthesis in Acipenser ruthenus

Class: Phospholipid metabolism. Proteins placed by automatic annotation (unreviewed entries).

Sub-pathway: CDP-diacylglycerol from sn-glycerol 3-phosphate
Step 1 of 3: glycerol-3-phosphate 1-O-acyltransferase (EC 2.3.1.15). Genes: EOD39_14319 (A0A662YL77)
  sn-glycerol 3-phosphate + an acyl-CoA = a 1-acyl-sn-glycero-3-phosphate + CoA [RHEA:15325]
  sn-glycerol 3-phosphate + hexadecanoyl-CoA = 1-hexadecanoyl-sn-glycero-3-phosphate + CoA [RHEA:35723]
  sn-glycerol 3-phosphate + (9Z)-octadecenoyl-CoA = 1-(9Z-octadecenoyl)-sn-glycero-3-phosphate + CoA [RHEA:37199]
  dodecanoyl-CoA + sn-glycerol 3-phosphate = 1-dodecanoyl-sn-glycerol 3-phosphate + CoA [RHEA:35727]
  (9Z,12Z)-octadecadienoyl-CoA + sn-glycerol 3-phosphate = 1-(9Z,12Z)-octadecadienoyl-sn-glycero-3-phosphate + CoA [RHEA:37203]
  sn-glycerol 3-phosphate + octadecanoyl-CoA = 1-octadecanoyl-sn-glycero-3-phosphate + CoA [RHEA:37195]
  1-acyl-sn-glycero-3-phospho-(1'-sn-glycerol) + an acyl-CoA = a 1,2-diacyl-sn-glycero-3-phospho-(1'-sn-glycerol) + CoA [RHEA:33203]
Step 3 of 3: phosphatidate cytidylyltransferase (EC 2.7.7.41). Genes: EOD39_17705 (A0A444V2P6)
  a 1,2-diacyl-sn-glycero-3-phosphate + CTP + H(+) = a CDP-1,2-diacyl-sn-glycerol + diphosphate [RHEA:16229]

Not placed at a step:
Other members. Genes: EOD39_20104 (A0A444UWC0)
